L-kynurenine degradation in Ceratitis capitata

Class: Amino-acid degradation. Proteins placed by automatic annotation (unreviewed entries).

Other members. Genes: KAT3 (W8BRD0), CCAP1982_LOCUS524 (A0A811TXZ0)
